Organism: Rattus norvegicus (translated from human by orthology)
Evidence: text mining, prediction, high-throughput screens or automatic expansion of pathway diagrams; not curated as such by hand

Text-mined or predicted regulation:
- Transcription factors without a cited paper, each regulates transcription of [this gene product]: A0A0G2JSI8 [HOCOMOCO, ReMap, DoRothEA confidence C]; A0A8I5ZMQ8, A6IHU9, E2f4, Esr1, Hnf4a, Mitf, Spi1, Tal1 [PAZAR, DoRothEA confidence D]; A6HID6, A6HIJ2, Gata2, Gtf2b, Hnf1b, Sox11, Stat5b [ReMap, DoRothEA confidence D]; Egr1 [ENCODE-proximal, PAZAR, DoRothEA confidence D]; Ets1, Gata3, Tfap2c [ARACNe-GTEx, PAZAR, DoRothEA confidence D]; Foxa1 [HOCOMOCO, JASPAR, PAZAR, ReMap, DoRothEA confidence B]; Onecut1 [JASPAR, ReMap, DoRothEA confidence C]; Prdm1 [ARACNe-GTEx, ReMap, DoRothEA confidence C]

Target: Arap2
Identifier: A0A096MK16